Pyridoxine 5'-phosphate biosynthesis in Brachionus plicatilis

Class: Cofactor biosynthesis. Proteins placed by automatic annotation (unreviewed entries).

Sub-pathway: pyridoxine 5'-phosphate from D-erythrose 4-phosphate
Step 3 of 5: phosphoserine transaminase (EC 2.6.1.52). Genes: BpHYR1_050313 (A0A3M7SCX9)
  O-phospho-L-serine + 2-oxoglutarate = 3-phosphooxypyruvate + L-glutamate [RHEA:14329]
  4-(phosphooxy)-L-threonine + 2-oxoglutarate = (R)-3-hydroxy-2-oxo-4-phosphooxybutanoate + L-glutamate [RHEA:16573]
